Organism: Enterobius vermicularis. Proteins placed by automatic annotation (unreviewed entries).

Sub-pathway: succinyl-CoA from propanoyl-CoA
Step 1 of 3: propionyl-CoA carboxylase (EC 6.4.1.3). Genes: EVEC_LOCUS2472 (A0A158Q9Q3)
  propanoyl-CoA + hydrogencarbonate + ATP = (S)-methylmalonyl-CoA + ADP + phosphate + H(+) [RHEA:23720]
  butanoyl-CoA + hydrogencarbonate + ATP = (2S)-ethylmalonyl-CoA + ADP + phosphate + H(+) [RHEA:59520]

Pathway: propanoyl-CoA degradation (metabolic intermediate metabolism) in Enterobius vermicularis.
